UMP biosynthesis via salvage pathway in Flavobacterium sediminis

Class: Pyrimidine metabolism. Proteins placed by automatic annotation (unreviewed entries).

Sub-pathway: UMP from uridine
Step 1 of 1: uridine/cytidine kinase (EC 2.7.1.48). Genes: DI487_11090 (A0A2U8QWT5)
  cytidine + ATP = CMP + ADP + H(+) [RHEA:24674]
  uridine + ATP = UMP + ADP + H(+) [RHEA:16825]
